Organism: Ceratophyllum demersum
Source: MapMan bin assignment (PLAZA 5.0)

Genes assigned to this bin (2):
- CDE04G1441
- CDE12G0276

MapMan bin: Chromatin organisation > nucleosome remodeling > other chromatin remodeling activities > SSO1653-like group > chromatin remodeling factor (SHPRH)
Identifier: 12.4.8.2.1
Parent bin: Chromatin organisation > nucleosome remodeling > other chromatin remodeling activities > SSO1653-like group
